Siroheme biosynthesis in Flavobacterium rakeshii

Class: Porphyrin-containing compound metabolism. Proteins placed by automatic annotation (unreviewed entries).

Sub-pathway: sirohydrochlorin from precorrin-2
Step 1 of 1: precorrin-2 dehydrogenase (EC 1.3.1.76). Genes: GN157_11870 (A0A6N8HFB1)
  precorrin-2 + NAD(+) = sirohydrochlorin + NADH + 2 H(+) [RHEA:15613]
